Organism: Brassica oleracea
Source: MapMan bin assignment (PLAZA 5.0)

Genes assigned to this bin (4):
BolC3t12763H, BolC3t13868H, BolC9t57911H, BolC9t59971H

MapMan bin: Redox homeostasis > tocopherol biosynthesis > phytol kinase (VTE5)
Identifier: 10.6.7
Parent bin: Redox homeostasis > tocopherol biosynthesis
